Glycerol degradation via glycerol kinase pathway in Eulacestoma nigropectus

Class: Polyol metabolism. Proteins placed by automatic annotation (unreviewed entries).

Other members. Genes: Gk_0 (EULNIG_R14943, A0A7K8DGX7), Gk_1 (EULNIG_R03345, A0A7K8DIM8)
